# Glycosphingolipid biosynthesis - lacto and neolacto series - Solanum dulcamara (climbing nightshade)
KEGG pathway sdul00601
Organism: Solanum dulcamara (climbing nightshade) (Eukaryotes > Plants > Eudicots > Nightshade family)
Derived from the reference map by orthology, which does not show that the pathway is active here.
Class: Metabolism > Glycan biosynthesis and metabolism

## Reactions
Paragloboside => IV4Gala-nLc4-Cer. UDP-D-galactose + Paragloboside <=> UDP + IV4Gala-nLc4-Cer (R11375, EC 2.4.1.228). Catalysed by lactosylceramide 4-alpha-galactosyltransferase: 129876699, 129881531, 129873645.
